A KEGG organism pathway
Organism: Azospirillum thermophilum (Prokaryotes > Bacteria > Alphaproteobacteria > Azospirillum)
Projected from a reference pathway through KEGG orthologs, so not all of it need apply to this organism.

[Reaction sequence 1]
1) Acetyl-CoA + Oxaloacetate <=> Citrate. Citrate + CoA <=> Acetyl-CoA + H2O + Oxaloacetate (R00351, EC 2.3.3.1). Catalysed by citrate synthase: gltA (DEW08_00670), gltA (DEW08_05875), DEW08_22215.
2) Citrate <=> cis-Aconitate. Citrate <=> cis-Aconitate + H2O (R01325, EC 4.2.1.3). Catalysed by aconitate hydratase 2 / 2-methylisocitrate dehydratase: acnB (DEW08_02995); aconitate hydratase A / 2-methylisocitrate dehydratase: acnA (DEW08_17420).
3) cis-Aconitate <=> Isocitrate. Isocitrate <=> cis-Aconitate + H2O (R01900, EC 4.2.1.3). Catalysed by aconitate hydratase 2 / 2-methylisocitrate dehydratase: acnB; aconitate hydratase A / 2-methylisocitrate dehydratase: acnA.
4) Isocitrate => Glyoxylate. Isocitrate <=> Succinate + Glyoxylate (R00479, EC 4.1.3.1). Catalysed by isocitrate/methylisocitrate lyase: DEW08_17505.
5) Acetyl-CoA + Glyoxylate <=> (S)-Malate. (S)-Malate + CoA <=> Acetyl-CoA + H2O + Glyoxylate (R00472, EC 2.3.3.9). Catalysed by malate synthase: DEW08_02920.
6) (S)-Malate <=> Oxaloacetate. (S)-Malate + NAD+ <=> Oxaloacetate + NADH + H+ (R00342, EC 1.1.1.37). Catalysed by malate dehydrogenase: mdh (DEW08_16505).

[Reaction sequence 2]
1) Propanoyl-CoA => (S)-Methylmalonyl-CoA. ATP + Propanoyl-CoA + HCO3- <=> ADP + Orthophosphate + (S)-Methylmalonyl-CoA (R01859, EC 6.4.1.3). Catalysed by propionyl-CoA carboxylase alpha subunit: DEW08_21795; propionyl-CoA carboxylase beta subunit: DEW08_21800.
2) (S)-Methylmalonyl-CoA => (R)-Methylmalonyl-CoA. (R)-Methylmalonyl-CoA <=> (S)-Methylmalonyl-CoA (R02765, EC 5.1.99.1). Catalysed by methylmalonyl-CoA/ethylmalonyl-CoA epimerase: mce (DEW08_18500).
3) (R)-Methylmalonyl-CoA <=> Succinyl-CoA (R00833, EC 5.4.99.2). Catalysed by methylmalonyl-CoA mutase: DEW08_21785.

[Reaction sequence 3 (genes listed for only part of it)]
1) Acetyl-CoA => Acetoacetyl-CoA. 2 Acetyl-CoA <=> CoA + Acetoacetyl-CoA (R00238, EC 2.3.1.9). Catalysed by acetyl-CoA C-acetyltransferase: DEW08_02735, DEW08_03580, DEW08_10930, DEW08_19675, DEW08_28615.
2) Acetoacetyl-CoA => (R)-3-Hydroxybutanoyl-CoA. (R)-3-Hydroxybutanoyl-CoA + NADP+ <=> Acetoacetyl-CoA + NADPH + H+ (R01977, EC 1.1.1.36). Catalysed by acetoacetyl-CoA reductase: DEW08_10935.
3) (R)-3-Hydroxybutanoyl-CoA => Crotonoyl-CoA. (R)-3-Hydroxybutanoyl-CoA <=> Crotonoyl-CoA + H2O (R03027, EC 4.2.1.55). Catalysed by 3-hydroxybutyryl-CoA dehydratase: DEW08_09530.
4) Crotonoyl-CoA => (2S)-Ethylmalonyl-CoA. Reaction R09291. No gene is listed for this step.
5) (2S)-Ethylmalonyl-CoA <=> (2R)-Ethylmalonyl-CoA (R09979, EC 5.1.99.1). Catalysed by methylmalonyl-CoA/ethylmalonyl-CoA epimerase: mce.
6) (2R)-Ethylmalonyl-CoA => (2S)-Methylsuccinyl-CoA. Reaction R09292. No gene is listed for this step.
7) (2S)-Methylsuccinyl-CoA => 2-Methylfumaryl-CoA. Reaction R09293. No gene is listed for this step.
8) 2-Methylfumaryl-CoA => L-erythro-3-Methylmalyl-CoA. Reaction R05076. No gene is listed for this step.
9) L-erythro-3-Methylmalyl-CoA => Propanoyl-CoA + Glyoxylate. Reaction R00934. No gene is listed for this step.
10) Glyoxylate <=> L-Malyl-CoA. Reaction R00473. No gene is listed for this step.
11) L-Malyl-CoA => (S)-Malate. Reaction R10612. No gene is listed for this step.
12) From the product of step 9: Propanoyl-CoA => (S)-Methylmalonyl-CoA. Reaction R01859 (DEW08_21795, DEW08_21800), as in step 1 of reaction sequence 2.
13) (S)-Methylmalonyl-CoA => (R)-Methylmalonyl-CoA. Reaction R02765 (mce), as in step 2 of reaction sequence 2.
14) (R)-Methylmalonyl-CoA => Succinyl-CoA. Reaction R00833 (DEW08_21785), as in step 3 of reaction sequence 2.

[Further reactions]
- 2-Phosphoglycolate => Glycolate. 2-Phosphoglycolate + H2O <=> Glycolate + Orthophosphate (R01334, EC 3.1.3.18). Catalysed by phosphoglycolate phosphatase: gph (DEW08_03140), DEW08_04435, DEW08_13120, DEW08_28860.
- Glycolate + Oxygen <=> Glyoxylate + Hydrogen peroxide (R00475, EC 1.1.3.15). Catalysed by glycolate dehydrogenase FAD-linked subunit: DEW08_09645; glycolate dehydrogenase FAD-binding subunit: DEW08_09650; glycolate dehydrogenase iron-sulfur subunit: DEW08_09655.
- Hydrogen peroxide => Oxygen. 2 Hydrogen peroxide <=> Oxygen + 2 H2O (R00009, EC 1.11.1.6). Catalysed by catalase: DEW08_20565.
- Glycine => L-Serine. 5,10-Methylenetetrahydrofolate + Glycine + H2O <=> Tetrahydrofolate + L-Serine (R00945, EC 2.1.2.1). Catalysed by glycine hydroxymethyltransferase: glyA (DEW08_15770).
- Hydroxypyruvate => D-Glycerate. D-Glycerate + NAD+ <=> Hydroxypyruvate + NADH + H+ (R01388, EC 1.1.1.26). Catalysed by glyoxylate reductase: DEW08_06970.
- Glycine => Ammonia. Glycine + Tetrahydrofolate + NAD+ <=> 5,10-Methylenetetrahydrofolate + Ammonia + CO2 + NADH + H+ (R01221, EC 1.4.1.27). Catalysed by glycine cleavage system P protein (glycine dehydrogenase) subunit 1: DEW08_04045; glycine cleavage system P protein (glycine dehydrogenase) subunit 2: DEW08_04040; dihydrolipoyl dehydrogenase: lpdA (DEW08_13180), DEW08_15530; glycine cleavage system T protein (aminomethyltransferase): DEW08_04055; glycine cleavage system H protein: gcvH (DEW08_04050).
- Formate <=> CO2. Formate + NAD+ <=> H+ + CO2 + NADH (R00519, EC 1.17.1.9). Catalysed by formate dehydrogenase major subunit: DEW08_00630, DEW08_11345, DEW08_27685; formate dehydrogenase iron-sulfur subunit: DEW08_00635, DEW08_11350; formate dehydrogenase subunit gamma: DEW08_00640, DEW08_11360; formate dehydrogenase beta subunit: DEW08_27690.
- Glycolate => Glyoxylate. Glycolate + Acceptor <=> Glyoxylate + Reduced acceptor (R00476, EC 1.1.99.14). Catalysed by glycolate dehydrogenase FAD-linked subunit: DEW08_09645; glycolate dehydrogenase FAD-binding subunit: DEW08_09650; glycolate dehydrogenase iron-sulfur subunit: DEW08_09655.
- Glycolate <=> Glyoxylate. Glycolate + NAD+ <=> Glyoxylate + NADH + H+ (R00717, EC 1.1.1.26). Catalysed by glyoxylate reductase: DEW08_06970.
- L-Glutamate => L-Glutamine. ATP + L-Glutamate + Ammonia <=> ADP + Orthophosphate + L-Glutamine (R00253, EC 6.3.1.2). Catalysed by glutamine synthetase: DEW08_22260.
- D-Glycerate => 2-Phospho-D-glycerate. D-Glycerate + ATP <=> 2-Phospho-D-glycerate + ADP (R08572, EC 2.7.1.165). Catalysed by glycerate 2-kinase: DEW08_11260.
- Acetate => Acetyl-CoA. ATP + Acetate + CoA <=> AMP + Diphosphate + Acetyl-CoA (R00235, EC 6.2.1.1). Catalysed by acetyl-CoA synthetase: DEW08_02685, acs (DEW08_17160), DEW08_23045.
- 4-Hydroxy-2-oxoglutarate <=> Pyruvate + Glyoxylate (R00470, EC 4.1.3.42). Catalysed by 2-dehydro-3-deoxyphosphogluconate aldolase / (4S)-4-hydroxy-2-oxoglutarate aldolase: DEW08_23770, DEW08_27205.
- N-Formylderivatives => Formate. N-Formyl-L-glutamate + H2O <=> Formate + L-Glutamate (R00525, EC 3.5.1.68). Catalysed by N-formylglutamate deformylase: hutG (DEW08_12625), hutG (DEW08_25600).
- N-Formylderivatives => Formate. 10-Formyltetrahydrofolate + H2O <=> Formate + Tetrahydrofolate (R00944, EC 3.5.1.10). Catalysed by formyltetrahydrofolate deformylase: purU (DEW08_24865).

[Other genes on the map]
- DEW08_08695: malate synthase
- DEW08_09245: glyoxylate/hydroxypyruvate reductase

This pathway is Glyoxylate and dicarboxylate metabolism - Azospirillum thermophilum.
KEGG pathway azz00630
Class: Metabolism > Carbohydrate metabolism

[Modules complete in this genome]
- Glyoxylate cycle (M00012)
- Propanoyl-CoA metabolism, propanoyl-CoA => succinyl-CoA (M00741)
- Glycine cleavage system (M00621)
